DUMP biosynthesis in Thauera aminoaromatica

Class: Pyrimidine metabolism. Proteins placed by automatic annotation (unreviewed entries).

Sub-pathway: dUMP from dCTP (dUTP route)
Step 1 of 2: dCTP deaminase (EC 3.5.4.13). Genes: dcd (Tmz1t_1589, C4ZPF1)
  dCTP + H2O + H(+) = dUTP + NH4(+) [RHEA:22680]
Step 2 of 2: dUTP diphosphatase (EC 3.6.1.23). Genes: dut (Tmz1t_1256, C4ZLW0)
  dUTP + H2O = dUMP + diphosphate + H(+) [RHEA:10248]
